Clusters of the STRING functional association network
Organism: Clostridium tyrobutyricum
Each line gives the genes, then the name.

cfa, AND84456.1, rep, AND84458.1, AND84459.1, helD_2, yjcD, AND85854.1, ligA, pcrA, helD_1 -> Mixed, incl. DNA helicase, UvrD/REP type, and DisA/LigA, helix-hairpin-helix motif
helD_2, yjcD, AND85854.1, ligA, pcrA, helD_1 -> DNA helicase, UvrD/REP type, and DisA/LigA, helix-hairpin-helix motif
AND85526.1, AND85527.1, AND85528.1, AND85529.1, AND85530.1, AND85531.1, AND85532.1, AND85533.1, AND85534.1, AND85535.1 -> Mostly uncharacterized, incl. Secretion
AND85528.1, AND85529.1, AND85530.1, AND85531.1, AND85532.1 -> Uncharacterized
AND83369.1, AND83536.1, cotF, AND83538.1, AND83541.1, AND83608.1, AND83640.1, AND83641.1, AND83965.1, AND84185.1, AND84194.1, AND84406.1, AND84413.1, AND84464.1, AND84524.1, AND84685.1, AND84730.1, AND84734.1, AND84735.1, AND84736.1, AND84737.1, AND84738.1, AND84739.1, AND84740.1, AND84741.1, AND84742.1, AND84743.1, AND84876.1, AND84922.1, AND84989.1, AND85262.1, AND85358.1, AND85473.1, AND85915.1, AND86267.1 -> Transposition, and Ferritin-like
AND83536.1, cotF, AND83538.1, AND83541.1, AND83640.1, AND83641.1, AND83965.1, AND84185.1, AND84194.1, AND84413.1, AND84464.1, AND84524.1, AND84685.1, AND84730.1, AND84876.1, AND84989.1, AND85262.1, AND85358.1, AND85473.1, AND85915.1, AND86267.1 -> Transposition, and Ferritin-like
AND83640.1, AND83641.1, AND83965.1, AND84185.1, AND84194.1, AND84413.1, AND84464.1, AND84524.1, AND84685.1, AND84730.1, AND84876.1, AND85358.1, AND85473.1, AND85915.1, AND86267.1 -> Transposition
AND83640.1, AND83641.1, AND84185.1, AND84194.1, AND84464.1, AND84524.1, AND84685.1, AND84730.1, AND85358.1, AND85473.1 -> Transposition
AND83640.1, AND83641.1, AND84524.1, AND84685.1, AND84730.1 -> Transposase sub-family, and DNA recombination
AND83536.1, cotF, AND83538.1, AND83541.1, AND84989.1 -> Ferritin-like, and Membrane transport protein
AND84406.1, AND84734.1, AND84735.1, AND84736.1, AND84737.1, AND84738.1, AND84739.1 -> Mixed, incl. Transposase, and Copper ion transport
recD2_2, AND83713.1, AND83714.1, AND83715.1, AND83716.1, AND83717.1, AND83718.1, AND83719.1, AND83720.1, paeR7IM, AND84731.1, AND85230.1, AND85639.1, AND85640.1, mepA_2, AND85921.1, AND85997.1, AND85998.1, AND86000.1, AND86001.1, AND86002.1, AND86003.1, hsdR_1, AND86005.1, AND86161.1 -> Mixed, incl. DNA modification, and Double-strand break repair
recD2_2, paeR7IM, AND84731.1, AND85230.1, AND85639.1, AND85640.1, mepA_2, AND85921.1, AND86002.1, AND86003.1, hsdR_1, AND86005.1 -> Mixed, incl. DNA modification, and Polysaccharide biosynthesis protein
paeR7IM, AND86002.1, AND86003.1, hsdR_1, AND86005.1 -> DNA restriction-modification system, and DNA methylase, adenine-specific
cfa, AND84456.1, rep, AND84458.1, AND84459.1 -> DExx box DNA helicase domain superfamily, and PD-(D/E)XK endonuclease-like domain, AddAB-type
AND83716.1, AND83717.1, AND83718.1, AND83719.1, AND83720.1 -> Double-strand break repair, and Domain of unknown function DUF4351
lutR, AND84836.1, AND84837.1, feoA, feoB, AND84840.1, AND84874.1, feoB_1, feoA-2, feoA-3, feoB_3, feoA-4, AND85471.1, AND85472.1 -> Mixed, incl. Ferrous iron transporter FeoA domain, and Iron transport
AND84874.1, feoB_1, feoA-2, feoA-3, feoB_3, feoA-4, AND85471.1, AND85472.1 -> Ferrous iron transporter FeoA domain, and FeoB, cytosolic helical domain
lutR, AND84836.1, AND84837.1, feoA, feoB, AND84840.1 -> Mixed, incl. RNase_H superfamily, and HAD-superfamily hydrolase, subfamily IB, SerB1-like
AND83648.1, AND83649.1, argO, AND83833.1, AND83834.1, AND83854.1, AND83855.1, yodP, AND83857.1, AND83859.1, AND83860.1, AND84073.1, ybbL, catM, AND84078.1, AND84079.1 -> Mostly uncharacterized, incl. LysE type translocator, and Domain of unknown function DUF5808
AND83648.1, AND83649.1, argO, AND83833.1, AND83834.1, AND84073.1, ybbL, catM, AND84078.1, AND84079.1 -> Mixed, incl. LysE type translocator, and Domain of unknown function DUF5808
AND84073.1, ybbL, catM, AND84078.1, AND84079.1 -> Mixed, incl. Domain of unknown function DUF5808, and Phosphate transport system permease protein 1
AND83648.1, AND83649.1, argO, AND83833.1, AND83834.1 -> Mixed, incl. LysE type translocator, and Uncharacterised 5xTM membrane BCR, YitT family COG1284
AND83854.1, AND83855.1, yodP, AND83857.1, AND83859.1, AND83860.1 -> Mixed, incl. GNAT domain, and Response to oxidative stress
AND83551.1, slt_1, coaE, polA, AND85723.1, AND85724.1, AND85725.1 -> Mixed, incl. CMP kinase activity, and DNA polymerase A domain
AND84282.1, tesA, AND85186.1, AND85189.1, AND85542.1, AND85543.1, AND85544.1, AND85546.1, AND85547.1, tnpR_1, tnpR_2, AND85551.1, AND85552.1, AND85553.1, AND85554.1, AND85555.1, AND85556.1, AND85557.1, AND85558.1, AND85559.1, AND85560.1, AND85561.1, AND85562.1, AND85563.1, AND85564.1, AND85565.1, AND85566.1, AND85567.1, AND85568.1, AND85569.1, AND85570.1, AND85571.1, AND85572.1, AND85573.1, AND85574.1, AND85575.1, AND85576.1, AND85577.1, AND85578.1, AND85579.1, AND85580.1, AND85581.1, AND85582.1, AND85583.1, AND85584.1, AND85585.1, AND85586.1, AND85587.1, AND85588.1, AND85589.1, AND85590.1, AND85591.1, AND85592.1, AND85593.1, AND85594.1, AND85595.1, AND85596.1, AND85597.1, AND85598.1, AND85636.1 -> Mostly uncharacterized, incl. Biological process involved in interspecies interaction between organisms, and Hydrolase activity, acting on ester bonds
AND84282.1, tesA, AND85186.1, AND85189.1, AND85546.1, AND85547.1, tnpR_1, tnpR_2, AND85551.1, AND85552.1, AND85553.1, AND85554.1, AND85555.1, AND85556.1, AND85557.1, AND85558.1, AND85559.1, AND85560.1, AND85561.1, AND85562.1, AND85563.1, AND85564.1, AND85565.1, AND85566.1, AND85567.1, AND85568.1, AND85569.1, AND85570.1, AND85571.1, AND85572.1, AND85573.1, AND85574.1, AND85575.1, AND85576.1, AND85577.1, AND85578.1, AND85579.1, AND85580.1, AND85581.1, AND85582.1, AND85583.1, AND85584.1, AND85585.1, AND85586.1, AND85587.1, AND85588.1, AND85589.1, AND85590.1, AND85591.1, AND85592.1, AND85593.1, AND85636.1 -> Mostly uncharacterized, incl. Biological process involved in interspecies interaction between organisms, and Deubiquitinase activity
AND84282.1, tesA, AND85186.1, AND85189.1, tnpR_1, tnpR_2, AND85551.1, AND85552.1, AND85557.1, AND85558.1, AND85559.1, AND85560.1, AND85561.1, AND85562.1, AND85563.1, AND85564.1, AND85565.1, AND85566.1, AND85567.1, AND85568.1, AND85569.1, AND85570.1, AND85571.1, AND85572.1, AND85573.1, AND85575.1, AND85577.1, AND85578.1, AND85579.1, AND85580.1, AND85581.1, AND85582.1, AND85583.1, AND85584.1, AND85585.1, AND85586.1, AND85587.1, AND85588.1, AND85589.1, AND85590.1, AND85591.1, AND85592.1, AND85593.1, AND85636.1 -> Mostly uncharacterized, incl. Biological process involved in interspecies interaction between organisms, and Deubiquitinase activity
AND84282.1, tesA, AND85186.1, AND85189.1, tnpR_1, tnpR_2, AND85551.1, AND85552.1, AND85557.1, AND85558.1, AND85559.1, AND85560.1, AND85561.1, AND85562.1, AND85563.1, AND85564.1, AND85565.1, AND85566.1, AND85567.1, AND85568.1, AND85569.1, AND85570.1, AND85571.1, AND85572.1, AND85573.1, AND85575.1, AND85636.1 -> Mostly uncharacterized, incl. Deubiquitinase activity, and Prophage endopeptidase tail
tnpR_1, tnpR_2, AND85551.1, AND85552.1, AND85557.1, AND85558.1, AND85559.1, AND85560.1, AND85561.1, AND85562.1, AND85563.1, AND85564.1, AND85565.1, AND85566.1, AND85567.1, AND85568.1, AND85569.1, AND85570.1, AND85571.1, AND85572.1, AND85573.1, AND85575.1 -> Mostly uncharacterized, incl. Deubiquitinase activity, and Biological process involved in interspecies interaction between organisms
AND85558.1, AND85559.1, AND85560.1, AND85562.1, AND85563.1, AND85564.1, AND85565.1, AND85566.1, AND85569.1, AND85570.1, AND85571.1, AND85572.1, AND85573.1, AND85575.1 -> Mostly uncharacterized, incl. Sulfate reduction, and Prophage endopeptidase tail
AND85562.1, AND85563.1, AND85564.1, AND85565.1, AND85566.1 -> Mixed, incl. Innate Immune System, and Extracellular region
AND85569.1, AND85570.1, AND85571.1, AND85572.1, AND85573.1 -> Mixed, incl. Phage terminase, small subunit, and Host cell cytoplasm
AND84282.1, tesA, AND85186.1, AND85189.1, AND85636.1 -> SGNH hydrolase-type esterase domain, and Prophage endopeptidase tail
AND85578.1, AND85579.1, AND85580.1, AND85581.1, AND85582.1, AND85583.1, AND85584.1, AND85585.1, AND85586.1, AND85587.1, AND85588.1, AND85589.1, AND85590.1, AND85591.1, AND85592.1, AND85593.1 -> Mixed, incl. HNH nucleases, and DNA polymerase activity
AND85578.1, AND85580.1, AND85581.1, AND85583.1, AND85585.1, AND85586.1, AND85587.1, AND85589.1, AND85590.1, AND85591.1, AND85592.1 -> Mixed, incl. DNA polymerase activity, and DNA methylase
AND85586.1, AND85587.1, AND85589.1, AND85590.1, AND85591.1, AND85592.1 -> Mixed, incl. DNA polymerase A domain, and 4-hydroxy-tetrahydrodipicolinate synthase activity
AND85578.1, AND85580.1, AND85581.1, AND85583.1, AND85585.1 -> Mixed, incl. DNA methylase, and Chromatin remodeling
AND85546.1, AND85547.1, AND85553.1, AND85554.1, AND85555.1, AND85556.1 -> Mixed, incl. AAA domain, and Transposase IS200-like
AND85594.1, AND85595.1, AND85596.1, AND85597.1, AND85598.1 -> Uncharacterized
